Fatty acid elongation - Trichoplusia ni (cabbage looper)
KEGG pathway tnl00062
Organism: Trichoplusia ni (cabbage looper) (Eukaryotes > Animals > Insects > Lepidoptera)
The steps and any description are KEGG's general ones. This genome's genes are matched to them by orthology.
Class: Metabolism > Lipid metabolism

Fatty acid elongation in mitochondria (module M00085, complete in this genome):
(1) Acyl-CoA + Acetyl-CoA => 3-Oxoacyl-CoA. Acyl-CoA + Acetyl-CoA <=> CoA + 3-Oxoacyl-CoA (R00391, EC 2.3.1.16). Catalysed by acetyl-CoA acyltransferase 2: 113502219, yip2 (113502224), 113502233, 113502255; acetyl-CoA acyltransferase: Mtpbeta (113494349), 113506203.
(2) 3-Oxoacyl-CoA <=> (3S)-3-Hydroxyacyl-CoA. (3S)-3-Hydroxyacyl-CoA + NAD+ <=> 3-Oxoacyl-CoA + NADH + H+ (R01778, EC 1.1.1.211, 1.1.1.35). Catalysed by 3-hydroxyacyl-CoA dehydrogenase: 3HCD (113503789), 113503790; enoyl-CoA hydratase / long-chain 3-hydroxyacyl-CoA dehydrogenase: Mtpalpha (113493488).
(3) (3S)-3-Hydroxyacyl-CoA <=> trans-2,3-Dehydroacyl-CoA. (3S)-3-Hydroxyacyl-CoA <=> trans-2,3-Dehydroacyl-CoA + H2O (R02685, EC 4.2.1.17). Catalysed by enoyl-CoA hydratase: Echs1 (113492184); enoyl-CoA hydratase / long-chain 3-hydroxyacyl-CoA dehydrogenase: Mtpalpha.
(4) trans-2,3-Dehydroacyl-CoA => Acyl-CoA. Acyl-CoA + NADP+ <=> trans-2,3-Dehydroacyl-CoA + NADPH + H+ (R07162, EC 1.3.1.38). Catalysed by mitochondrial enoyl-[acyl-carrier protein] reductase / trans-2-enoyl-CoA reductase: 113500303.
(5) From the substrate of step 1: Butanoyl-CoA + Acetyl-CoA => 3-Oxohexanoyl-CoA. Acetyl-CoA + Butanoyl-CoA <=> CoA + 3-Oxohexanoyl-CoA (R01177, EC 2.3.1.16). Catalysed by acetyl-CoA acyltransferase 2: 113502219, yip2, 113502233, 113502255; acetyl-CoA acyltransferase: Mtpbeta, 113506203.
(6) 3-Oxohexanoyl-CoA <=> (S)-Hydroxyhexanoyl-CoA. (S)-Hydroxyhexanoyl-CoA + NAD+ <=> 3-Oxohexanoyl-CoA + NADH + H+ (R04748, EC 1.1.1.211, 1.1.1.35). Catalysed by 3-hydroxyacyl-CoA dehydrogenase: 3HCD, 113503790; enoyl-CoA hydratase / long-chain 3-hydroxyacyl-CoA dehydrogenase: Mtpalpha.
(7) (S)-Hydroxyhexanoyl-CoA <=> trans-Hex-2-enoyl-CoA. (S)-Hydroxyhexanoyl-CoA <=> trans-Hex-2-enoyl-CoA + H2O (R04749, EC 4.2.1.17). Catalysed by enoyl-CoA hydratase: Echs1; enoyl-CoA hydratase / long-chain 3-hydroxyacyl-CoA dehydrogenase: Mtpalpha.
(8) trans-Hex-2-enoyl-CoA => Hexanoyl-CoA. trans-Hex-2-enoyl-CoA + NADPH + H+ <=> Hexanoyl-CoA + NADP+ (R06985, EC 1.3.1.38). Catalysed by mitochondrial enoyl-[acyl-carrier protein] reductase / trans-2-enoyl-CoA reductase: 113500303.
(9) Hexanoyl-CoA + Acetyl-CoA => 3-Oxooctanoyl-CoA. Hexanoyl-CoA + Acetyl-CoA <=> CoA + 3-Oxooctanoyl-CoA (R04747, EC 2.3.1.16). Catalysed by acetyl-CoA acyltransferase 2: 113502219, yip2, 113502233, 113502255; acetyl-CoA acyltransferase: Mtpbeta, 113506203.
(10) 3-Oxooctanoyl-CoA <=> (S)-3-Hydroxyoctanoyl-CoA. (S)-3-Hydroxyoctanoyl-CoA + NAD+ <=> 3-Oxooctanoyl-CoA + NADH + H+ (R04745, EC 1.1.1.211, 1.1.1.35). Catalysed by 3-hydroxyacyl-CoA dehydrogenase: 3HCD, 113503790; enoyl-CoA hydratase / long-chain 3-hydroxyacyl-CoA dehydrogenase: Mtpalpha.
(11) (S)-3-Hydroxyoctanoyl-CoA <=> trans-Oct-2-enoyl-CoA. (S)-3-Hydroxyoctanoyl-CoA <=> trans-Oct-2-enoyl-CoA + H2O (R04746, EC 4.2.1.17). Catalysed by enoyl-CoA hydratase: Echs1; enoyl-CoA hydratase / long-chain 3-hydroxyacyl-CoA dehydrogenase: Mtpalpha.
(12) trans-Oct-2-enoyl-CoA => Octanoyl-CoA. Octanoyl-CoA + NADP+ <=> trans-Oct-2-enoyl-CoA + NADPH + H+ (R03776, EC 1.3.1.38). Catalysed by mitochondrial enoyl-[acyl-carrier protein] reductase / trans-2-enoyl-CoA reductase: 113500303.
(13) Octanoyl-CoA + Acetyl-CoA => 3-Oxodecanoyl-CoA. Octanoyl-CoA + Acetyl-CoA <=> CoA + 3-Oxodecanoyl-CoA (R03778, EC 2.3.1.16). Catalysed by acetyl-CoA acyltransferase 2: 113502219, yip2, 113502233, 113502255; acetyl-CoA acyltransferase: Mtpbeta, 113506203.
(14) 3-Oxodecanoyl-CoA <=> (S)-Hydroxydecanoyl-CoA. (S)-Hydroxydecanoyl-CoA + NAD+ <=> 3-Oxodecanoyl-CoA + NADH + H+ (R04743, EC 1.1.1.211, 1.1.1.35). Catalysed by 3-hydroxyacyl-CoA dehydrogenase: 3HCD, 113503790; enoyl-CoA hydratase / long-chain 3-hydroxyacyl-CoA dehydrogenase: Mtpalpha.
(15) (S)-Hydroxydecanoyl-CoA <=> trans-Dec-2-enoyl-CoA. (S)-Hydroxydecanoyl-CoA <=> trans-Dec-2-enoyl-CoA + H2O (R04744, EC 4.2.1.17). Catalysed by enoyl-CoA hydratase: Echs1; enoyl-CoA hydratase / long-chain 3-hydroxyacyl-CoA dehydrogenase: Mtpalpha.
(16) trans-Dec-2-enoyl-CoA => Decanoyl-CoA. Decanoyl-CoA + NADP+ <=> trans-Dec-2-enoyl-CoA + NADPH + H+ (R04753, EC 1.3.1.38). Catalysed by mitochondrial enoyl-[acyl-carrier protein] reductase / trans-2-enoyl-CoA reductase: 113500303.
(17) Decanoyl-CoA + Acetyl-CoA => 3-Oxododecanoyl-CoA. Decanoyl-CoA + Acetyl-CoA <=> CoA + 3-Oxododecanoyl-CoA (R04742, EC 2.3.1.16). Catalysed by acetyl-CoA acyltransferase 2: 113502219, yip2, 113502233, 113502255; acetyl-CoA acyltransferase: Mtpbeta, 113506203.
(18) 3-Oxododecanoyl-CoA <=> (S)-3-Hydroxydodecanoyl-CoA. (S)-3-Hydroxydodecanoyl-CoA + NAD+ <=> 3-Oxododecanoyl-CoA + NADH + H+ (R04741, EC 1.1.1.211, 1.1.1.35). Catalysed by 3-hydroxyacyl-CoA dehydrogenase: 3HCD, 113503790; enoyl-CoA hydratase / long-chain 3-hydroxyacyl-CoA dehydrogenase: Mtpalpha.
(19) (S)-3-Hydroxydodecanoyl-CoA <=> 2-trans-Dodecenoyl-CoA. (S)-3-Hydroxydodecanoyl-CoA <=> 2-trans-Dodecenoyl-CoA + H2O (R04170, EC 4.2.1.17). Catalysed by enoyl-CoA hydratase: Echs1; enoyl-CoA hydratase / long-chain 3-hydroxyacyl-CoA dehydrogenase: Mtpalpha.
(20) 2-trans-Dodecenoyl-CoA => Lauroyl-CoA. Lauroyl-CoA + NADP+ <=> 2-trans-Dodecenoyl-CoA + NADPH + H+ (R03856, EC 1.3.1.38). Catalysed by mitochondrial enoyl-[acyl-carrier protein] reductase / trans-2-enoyl-CoA reductase: 113500303.
(21) Lauroyl-CoA + Acetyl-CoA => 3-Oxotetradecanoyl-CoA. Lauroyl-CoA + Acetyl-CoA <=> CoA + 3-Oxotetradecanoyl-CoA (R03858, EC 2.3.1.16). Catalysed by acetyl-CoA acyltransferase 2: 113502219, yip2, 113502233, 113502255; acetyl-CoA acyltransferase: Mtpbeta, 113506203.
(22) 3-Oxotetradecanoyl-CoA <=> (S)-3-Hydroxytetradecanoyl-CoA. (S)-3-Hydroxytetradecanoyl-CoA + NAD+ <=> 3-Oxotetradecanoyl-CoA + NADH (R04739, EC 1.1.1.211, 1.1.1.35). Catalysed by 3-hydroxyacyl-CoA dehydrogenase: 3HCD, 113503790; enoyl-CoA hydratase / long-chain 3-hydroxyacyl-CoA dehydrogenase: Mtpalpha.
(23) (S)-3-Hydroxytetradecanoyl-CoA <=> trans-Tetradec-2-enoyl-CoA. (S)-3-Hydroxytetradecanoyl-CoA <=> trans-Tetradec-2-enoyl-CoA + H2O (R04740, EC 4.2.1.17). Catalysed by enoyl-CoA hydratase: Echs1; enoyl-CoA hydratase / long-chain 3-hydroxyacyl-CoA dehydrogenase: Mtpalpha.
(24) trans-Tetradec-2-enoyl-CoA => Tetradecanoyl-CoA. Tetradecanoyl-CoA + NADP+ <=> trans-Tetradec-2-enoyl-CoA + NADPH + H+ (R03989, EC 1.3.1.38). Catalysed by mitochondrial enoyl-[acyl-carrier protein] reductase / trans-2-enoyl-CoA reductase: 113500303.
(25) Tetradecanoyl-CoA + Acetyl-CoA => 3-Oxopalmitoyl-CoA. Tetradecanoyl-CoA + Acetyl-CoA <=> CoA + 3-Oxopalmitoyl-CoA (R03991, EC 2.3.1.16). Catalysed by acetyl-CoA acyltransferase 2: 113502219, yip2, 113502233, 113502255; acetyl-CoA acyltransferase: Mtpbeta, 113506203.
(26) 3-Oxopalmitoyl-CoA <=> (S)-3-Hydroxyhexadecanoyl-CoA. (S)-3-Hydroxyhexadecanoyl-CoA + NAD+ <=> 3-Oxopalmitoyl-CoA + NADH + H+ (R04737, EC 1.1.1.211, 1.1.1.35). Catalysed by 3-hydroxyacyl-CoA dehydrogenase: 3HCD, 113503790; enoyl-CoA hydratase / long-chain 3-hydroxyacyl-CoA dehydrogenase: Mtpalpha.
(27) (S)-3-Hydroxyhexadecanoyl-CoA <=> trans-Hexadec-2-enoyl-CoA. (S)-3-Hydroxyhexadecanoyl-CoA <=> trans-Hexadec-2-enoyl-CoA + H2O (R04738, EC 4.2.1.17). Catalysed by enoyl-CoA hydratase: Echs1; enoyl-CoA hydratase / long-chain 3-hydroxyacyl-CoA dehydrogenase: Mtpalpha.
(28) trans-Hexadec-2-enoyl-CoA => Palmitoyl-CoA. Palmitoyl-CoA + NADP+ <=> trans-Hexadec-2-enoyl-CoA + NADPH + H+ (R01278, EC 1.3.1.38). Catalysed by mitochondrial enoyl-[acyl-carrier protein] reductase / trans-2-enoyl-CoA reductase: 113500303.

Further reactions:
* Palmitoyl-CoA => Hexadecanoic acid. Palmitoyl-CoA + H2O <=> CoA + Hexadecanoic acid (R01274, EC 3.1.2.22). Catalysed by palmitoyl-protein thioesterase: Ppt2 (113501110), 113501308, Ppt1 (113501323), 113506442.
* Malonyl-CoA + Very-long-chain acyl-CoA => Very-long-chain 3-oxoacyl-CoA. Very-long-chain acyl-CoA + Malonyl-CoA <=> Very-long-chain 3-oxoacyl-CoA + CO2 + CoA (R10825, EC 2.3.1.199). Catalysed by elongation of very long chain fatty acids protein 6: Baldspot (113502603); elongation of very long chain fatty acids protein 4: 113495429, 113498727, 113506913; elongation of very long chain fatty acids protein 7: 113495025, 113495276, sit (113495283), 113495284, 113495285, 113495287, 113495288, 113495289, 113495290, 113495291, 113496901, 113502299, Elovl7 (113502411), 113502686, 113505359, 113506546.
* Very-long-chain 3-oxoacyl-CoA => Very-long-chain (3R)-3-hydroxyacyl-CoA. Very-long-chain (3R)-3-hydroxyacyl-CoA + NADP+ <=> Very-long-chain 3-oxoacyl-CoA + NADPH + H+ (R10826, EC 1.1.1.330). Catalysed by 17beta-estradiol 17-dehydrogenase / very-long-chain 3-oxoacyl-CoA reductase: spidey (113494127).
* Very-long-chain (3R)-3-hydroxyacyl-CoA => Very-long-chain trans-2,3-dehydroacyl-CoA. Very-long-chain (3R)-3-hydroxyacyl-CoA <=> Very-long-chain trans-2,3-dehydroacyl-CoA + H2O (R10827, EC 4.2.1.134). Catalysed by very-long-chain (3R)-3-hydroxyacyl-CoA dehydratase: 113492670, Hacd1 (113492676), Hacd2 (113493843).
* Very-long-chain trans-2,3-dehydroacyl-CoA => Long-chain acyl-CoA. Very-long-chain acyl-CoA + NADP+ <=> Very-long-chain trans-2,3-dehydroacyl-CoA + NADPH + H+ (R10828, EC 1.3.1.93). Catalysed by very-long-chain enoyl-CoA reductase: Sc2 (113496889).

Modules complete in this genome:
* Fatty acid elongation in endoplasmic reticulum (M00415)
* Fatty acid elongation in mitochondria (M00085)
